Fructose and mannose metabolism in Kitasatospora azatica KCTC 9699
Subsystem of EMBL GEMs Kitasatospora azatica KCTC 9699, a genome-scale metabolic model of Kitasatospora azatica KCTC 9699. It holds 3 reactions and 6 genes.
The model file names no subsystems; reactions are grouped by the subsystem or pathway that their identifiers have in BiGG, VMH, KEGG or MetaCyc, so a group may be only a fragment of its pathway.

- D-Fructose 1-phosphate <-> Dihydroxyacetone phosphate + D-Glyceraldehyde in the cytosol. D Fructose 1 phosphate D glyceraldehyde 3 phosphate lyase (EC 4.1.2.13), encoded by WP_035846416.1.
- GTP + H+ + D-Mannose 1-phosphate -> GDP-D-mannose + Diphosphate in the cytosol. Mannose 1 phosphate guanylyltransferase (EC 2.7.7.13), encoded by WP_035845230.1 or WP_035847734.1 or WP_035849865.1 or WP_083976885.1.
- Nicotinamide adenine dinucleotide + D-Sorbitol -> D-Fructose + H+ + Nicotinamide adenine dinucleotide - reduced in the cytosol. D sorbitol dehydrogenase  D fructose producing (EC 1.1.1.15), encoded by WP_035839616.1.